DNA replication in Malurus elegans

Class: Genetic information processing. Proteins placed by automatic annotation (unreviewed entries).

Member: ribonucleoside-diphosphate reductase (EC 1.17.4.1). Genes: Rrm1_1 (MALELE_R08342, A0A7K6GNA5)
  a 2'-deoxyribonucleoside 5'-diphosphate + [thioredoxin]-disulfide + H2O = a ribonucleoside 5'-diphosphate + [thioredoxin]-dithiol [RHEA:23252]
